Tyrosine, Tryptophan, and Phenylalanine Metabolism in Planktotalea frisia SH6 1
Subsystem of EMBL GEMs Planktotalea frisia SH6 1, a genome-scale metabolic model of Planktotalea frisia SH6 1. It holds 21 reactions and 29 genes.
The model file names no subsystems; reactions are grouped by the subsystem or pathway that their identifiers have in BiGG, VMH, KEGG or MetaCyc, so a group may be only a fragment of its pathway.

1. 3-deoxy-D-arabino-heptulosonate 7-phosphate synthetase (DDPA), EC 2.5.1.54
   D-Erythrose 4-phosphate + H2O + Phosphoenolpyruvate → 2-Dehydro-3-deoxy-D-arabino-heptonate 7-phosphate + Phosphate  (cytosol)
   Genes: PFRI_RS18665 [WP_072632215_1]

2. 3-dehydroquinate synthase (DHQS), EC 4.2.3.4
   2-Dehydro-3-deoxy-D-arabino-heptonate 7-phosphate → 3-Dehydroquinate + Phosphate  (cytosol)
   Genes: PFRI_RS05260 [WP_072629682_1] or aroB [WP_072629930_1]

3. 3-dehydroquinate dehydratase, irreversible (DHQTi), EC 4.2.1.10
   3-Dehydroquinate → 3-Dehydroshikimate + H2O  (cytosol)
   Genes: aroQ [WP_072628911_1]

4. Shikimate dehydrogenase (SHK3Dr), EC 1.1.1.282
   3-Dehydroshikimate + H+ + Nicotinamide adenine dinucleotide phosphate - reduced ⇌ Nicotinamide adenine dinucleotide phosphate + Shikimate  (cytosol)
   Genes: PFRI_RS11005 [WP_072630757_1] or PFRI_RS07315 [WP_084649637_1]

5. Shikimate kinase (SHKK), EC 2.7.1.71
   ATP + Shikimate → ADP + H+ + Shikimate 5-phosphate  (cytosol)
   Genes: PFRI_RS05260 [WP_072629682_1] or PFRI_RS06690 [WP_072629931_1]

6. 3-phosphoshikimate 1-carboxyvinyltransferase (PSCVT), EC 2.5.1.19
   Phosphoenolpyruvate + Shikimate 5-phosphate ⇌ 5-O-(1-Carboxyvinyl)-3-phosphoshikimate + Phosphate  (cytosol)
   Genes: aroA [WP_072628952_1]

7. Chorismate synthase (CHORS), EC 4.2.3.5
   5-O-(1-Carboxyvinyl)-3-phosphoshikimate → Chorismate + Phosphate  (cytosol)
   Genes: aroC [WP_072632369_1]

8. Anthranilate synthase (ANS), EC 4.1.3.27
   Chorismate + L-Glutamine → Anthranilate + L-Glutamate + H+ + Pyruvate  (cytosol)
   Genes: PFRI_RS08080 [WP_072630209_1] or (trpE [WP_072630193_1] and PFRI_RS08080 [WP_072630209_1])

9. Anthranilate phosphoribosyltransferase (ANPRT), EC 2.4.2.18
   Anthranilate + 5-Phospho-alpha-D-ribose 1-diphosphate → Diphosphate + N-(5-Phospho-D-ribosyl)anthranilate  (cytosol)
   Genes: trpD [WP_072630197_1] or PFRI_RS08080 [WP_072630209_1]

10. Phosphoribosylanthranilate isomerase (irreversible) (PRAIi), EC 5.3.1.24
   N-(5-Phospho-D-ribosyl)anthranilate → 1-(2-Carboxyphenylamino)-1-deoxy-D-ribulose 5-phosphate  (cytosol)
   Genes: PFRI_RS20320 [WP_072632524_1]

11. Indole-3-glycerol-phosphate synthase (IGPS), EC 4.1.1.48
   1-(2-Carboxyphenylamino)-1-deoxy-D-ribulose 5-phosphate + H+ → C'-(3-Indolyl)-glycerol 3-phosphate + CO2 + H2O  (cytosol)
   Genes: trpC [WP_072630198_1]

12. Tryptophan synthase (indoleglycerol phosphate) (TRPS1), EC 4.2.1.20
   C'-(3-Indolyl)-glycerol 3-phosphate + L-Serine → Glyceraldehyde 3-phosphate + H2O + L-Tryptophan  (cytosol)
   Genes: trpA [WP_072628793_1] and trpB [WP_072632525_1]

13. Tryptophan synthase (indoleglycerol phosphate) (TRPS3), EC 4.2.1.20
   C'-(3-Indolyl)-glycerol 3-phosphate → Glyceraldehyde 3-phosphate + Indole  (cytosol)
   Genes: trpA [WP_072628793_1]

14. Tryptophan synthase (indole) (TRPS2), EC 4.2.1.20
   Indole + L-Serine → H2O + L-Tryptophan  (cytosol)
   Genes: trpB [WP_072632525_1]

15. Phenylalanine transaminase (PHETA1), EC 2.6.1.9
   2-Oxoglutarate + L-Phenylalanine ⇌ L-Glutamate + Phenylpyruvate  (cytosol)
   Genes: PFRI_RS01150 [WP_072628935_1] or pdxR [WP_072629123_1] or PFRI_RS02395 [WP_072629162_1] or hisC [WP_072629247_1] or WP_072630191.1 or PFRI_RS08285 [WP_072630236_1] or PFRI_RS10420 [WP_072630642_1] or PFRI_RS11635 [WP_072630880_1] or PFRI_RS12465 [WP_072631035_1] or PFRI_RS16965 [WP_072631892_1] or PFRI_RS17525 [WP_072632000_1]

16. Tyrosine transaminase (TYRTA), EC 2.6.1.1, 2.6.1.5, 2.6.1.57
   2-Oxoglutarate + L-Tyrosine ⇌ 3-(4-Hydroxyphenyl)pyruvate + L-Glutamate  (cytosol)
   Genes: PFRI_RS01150 [WP_072628935_1] or PFRI_RS02395 [WP_072629162_1] or hisC [WP_072629247_1] or WP_072630191.1 or PFRI_RS10420 [WP_072630642_1] or PFRI_RS12465 [WP_072631035_1] or PFRI_RS16965 [WP_072631892_1]

17. Indolepyruvate ferredoxin oxidoreductase (hydroxyphenylpyvurate) (IOR3b)
   3-(4-Hydroxyphenyl)pyruvate + Coenzyme A + Ferredoxin (oxidized form 4:2) ⇌ CO2 + H+ + 4 Hydroxyphenylacetyl CoA C29H42N7O18P3S + Ferredoxin (reduced form 4:2)  (cytosol)

18. Chorismate mutase (CHORM), EC 5.4.99.5
   Chorismate → Prephenate  (cytosol)

19. Prephenate dehydrogenase (PPND), EC 1.3.1.12
   Nicotinamide adenine dinucleotide + Prephenate → 3-(4-Hydroxyphenyl)pyruvate + CO2 + Nicotinamide adenine dinucleotide - reduced  (cytosol)
   Genes: aroA [WP_072628952_1] or PFRI_RS02870 [WP_072629246_1]

20. Prephenate dehydratase (PPNDH), EC 4.2.1.91
   H+ + Prephenate → CO2 + H2O + Phenylpyruvate  (cytosol)
   Genes: PFRI_RS16450 [WP_072631794_1]

21. Indole 3 pyruvate decarboxylase (INDPYRD), EC 4.1.1.74
   H+ + Indolepyruvate ⇌ CO2 + Indole 3 acetaldehyde  (cytosol)

Genes: trpD, PFRI_RS08080, trpE, aroC, PFRI_RS18665, PFRI_RS05260, aroB, aroQ, trpC, PFRI_RS01150, pdxR, PFRI_RS02395, hisC, WP_072630191.1, PFRI_RS08285, PFRI_RS10420, PFRI_RS11635, PFRI_RS12465, PFRI_RS16965, PFRI_RS17525, aroA, PFRI_RS02870, PFRI_RS16450, PFRI_RS20320, PFRI_RS11005, PFRI_RS07315, PFRI_RS06690, trpA, trpB